Organism: Oryza sativa Kitaake
Source: MapMan bin assignment (PLAZA 5.0)

Galactose oxidase (1):
OsKitaake03g117000

O-acetyltransferase (2):
OsKitaake11g031500, OsKitaake12g035500

Beta-galactosidase (13):
OsKitaake02g092100 OsKitaake03g115400 OsKitaake01g219200 OsKitaake01g195800 OsKitaake10g057700 OsKitaake12g111400 OsKitaake09g180600 OsKitaake03g051400 OsKitaake06g192800 OsKitaake05g169200 OsKitaake05g242700 OsKitaake08g240800 OsKitaake10g062800

Alpha-L-arabinofuranosidase activities (20):
OsKitaake11g018100, OsKitaake11g018700, OsKitaake11g105900, OsKitaake04g059800, OsKitaake11g239400, OsKitaake04g280700, OsKitaake11g018201, OsKitaake12g022000, OsKitaake12g021500, OsKitaake11g106000, OsKitaake11g107900, OsKitaake02g336400, OsKitaake03g158700, OsKitaake12g021900, OsKitaake12g021400, OsKitaake11g228900, OsKitaake04g205400, OsKitaake11g108000, OsKitaake01g135600, OsKitaake07g279100

Glycosyltransferase (2):
OsKitaake01g139700, OsKitaake05g237300

MapMan bin: Cell wall organisation > pectin > rhamnogalacturonan I > modification and degradation
Identifier: 21.3.2.2
Parent bin: Cell wall organisation > pectin > rhamnogalacturonan I
Child terms with annotated genes: Cell wall organisation > pectin > rhamnogalacturonan I > modification and degradation > rhamnogalacturonan-I galactose oxidase (RUBY) (1); Cell wall organisation > pectin > rhamnogalacturonan I > modification and degradation > rhamnogalacturonan-I O-acetyltransferase (TBL) (2); Cell wall organisation > pectin > rhamnogalacturonan I > modification and degradation > beta-galactosidase (BGAL) (13); Cell wall organisation > pectin > rhamnogalacturonan I > modification and degradation > alpha-L-arabinofuranosidase activities (20); Cell wall organisation > pectin > rhamnogalacturonan I > modification and degradation > glycosyltransferase (MUCI70) (2)
